MapMan bin: 12 > 3 > 4 > 1 > 2
Species: Solanum tuberosum
Database: MapMan bin assignment (Mercator4 v7, UniTato)
Identifier: 12.3.4.1.2
Parent bin: Cell division > meiotic recombination > DNA strand exchange > recombinase activity

Genes assigned to this bin (1):
- Soltu.DM.02G000060
